L-phenylalanine biosynthesis in Meridianimarinicoccus aquatilis

Class: Amino-acid biosynthesis. Proteins placed by automatic annotation (unreviewed entries).

Sub-pathway: phenylpyruvate from prephenate
Step 1 of 1: prephenate dehydratase (EC 4.2.1.51). Genes: E2L05_15205 (A0A4R6AQ19)
  prephenate + H(+) = 3-phenylpyruvate + CO2 + H2O [RHEA:21648]
